Organism: Brevibacterium luteolum. Proteins placed by automatic annotation (unreviewed entries).

Sub-pathway: 5-amino-6-(D-ribitylamino)uracil from GTP
Step 1 of 4: GTP cyclohydrolase II (EC 3.5.4.25). Genes: ribA (CJ198_08910, A0A2N6PGX1)
  GTP + 4 H2O = 2,5-diamino-6-hydroxy-4-(5-phosphoribosylamino)-pyrimidine + formate + 2 phosphate + 3 H(+) [RHEA:23704]

Sub-pathway: riboflavin from 2-hydroxy-3-oxobutyl phosphate and 5-amino-6-(D-ribitylamino)uracil
Step 1 of 2: 6,7-dimethyl-8-ribityllumazine synthase (EC 2.5.1.78). Genes: ribH (CJ198_03500, A0A2N6PIC8)
  (2S)-2-hydroxy-3-oxobutyl phosphate + 5-amino-6-(D-ribitylamino)uracil = 6,7-dimethyl-8-(1-D-ribityl)lumazine + phosphate + 2 H2O + H(+) [RHEA:26152]

Not placed at a step:
Other members. Genes: CJ198_03505 (A0A2N6PJQ9)

Pathway: riboflavin biosynthesis (cofactor biosynthesis) in Brevibacterium luteolum.
